EMBL GEMs Flavobacterium marinum CGMCC 1 10825: Citric Acid Cycle
Organism: Flavobacterium marinum CGMCC 1 10825
12 reactions and 14 genes.
The model file names no subsystems; reactions are grouped by the subsystem or pathway that their identifiers have in BiGG, VMH, KEGG or MetaCyc, so a group may be only a fragment of its pathway.

reaction | equation | compartment | EC | gene rule | PMID
AKGDb: Oxoglutarate dehydrogenase (dihydrolipoamide S-succinyltransferase) | CoA + S Succinyldihydrolipoamide => Succinyl-CoA + Dihydrolipoamide | cytosol | 2.3.1.61 | WP_091098281.1 | -
SUCOAS: Succinyl-CoA synthetase (ADP-forming) | ATP + CoA + Succinate <=> ADP + Phosphate + Succinyl-CoA | cytosol | 6.2.1.5 | WP_091096729.1 and WP_091097255.1 | -
FUM: Fumarase | Fumarate + H2O <=> L-Malate | cytosol | 4.2.1.2 | WP_091098834.1 or WP_091098948.1 | -
MDH2: Malate dehydrogenase (ubiquinone 8 as acceptor) | L-Malate + Ubiquinone-8 => Oxaloacetate + Ubiquinol-8 | cytosol | - | WP_091097098.1 | -
CS: Citrate synthase | Acetyl-CoA + H2O + Oxaloacetate => Citrate + CoA + H+ | cytosol | 2.3.3.3 | WP_091100392.1 | -
ACONT: Aconitase | Citrate <=> Isocitrate | cytosol | 4.2.1.3 | WP_091096343.1 or WP_091096618.1 or WP_091096620.1 | -
ACONTb: Aconitase (half-reaction B, Isocitrate hydro-lyase) | Cis-Aconitate + H2O <=> Isocitrate | cytosol | 4.2.1.3 | WP_091096343.1 or WP_091096620.1 | -
ICDHyr: Isocitrate dehydrogenase (NADP) | Isocitrate + NADP+ <=> 2-Oxoglutarate + CO2 + NADPH | cytosol | 1.1.1.42 | WP_091100232.1 | -
AKGDH: 2-Oxogluterate dehydrogenase | 2-Oxoglutarate + CoA + NAD+ => CO2 + NADH + Succinyl-CoA | cytosol | 2.3.1.61 | WP_091096779.1 and WP_091098281.1 and WP_091098284.1 | -
OXGDC: 2 oxoglutarate decarboxylase | 2-Oxoglutarate + H+ => CO2 + Succinic semialdehyde | cytosol | 4.1.1.71 | WP_091097200.1 | -
ACONTa: Aconitase (half-reaction A, Citrate hydro-lyase) | Citrate <=> Cis-Aconitate + H2O | cytosol | 4.2.1.3 | WP_091096343.1 or WP_091096620.1 | -
MDH3: Malate dehydrogenase (menaquinone 8 as acceptor) | L-Malate + Menaquinone 8 => Menaquinol 8 + Oxaloacetate | cytosol | - | WP_091097098.1 | -